Sulfur metabolism in Mitsuokella jalaludinii ERR1022286
Subsystem of AGORA2 Mitsuokella jalaludinii ERR1022286, a genome-scale metabolic model of Mitsuokella jalaludinii ERR1022286, version 2.01. It holds 4 reactions and 7 genes.
Reactions are grouped by the subsystem they have in other AGORA2 strains.

reaction | equation | compartment | EC | gene rule | PMID
Sulfite reductase (ferredoxin) | 3 Oxidized ferredoxin + 3 H2O + Hydrogen sulfide <=> 3 Reduced ferredoxin + 2 H+ + Sulfite | cytoplasm | 1.8.7.1 | ERR1022286.contigs.RAST.CDS.1229 | -
AMP,sulfite:(FAD) oxidoreductase | AMP + FAD + 2 H+ + Sulfite <=> 5-adenylyl sulfate(2-) + FADH2 | cytoplasm | 1.8.99.2 | ERR1022286.contigs.RAST.CDS.1102 and ERR1022286.contigs.RAST.CDS.1103 | -
Sulfate adenyltransferase | ATP + GTP + H2O + sulfate => 5-adenylyl sulfate(2-) + GDP + phosphate + Diphosphate | cytoplasm | 2.7.7.4 | ERR1022286.contigs.RAST.CDS.1101 and ERR1022286.contigs.RAST.CDS.1100 | -
Thioredoxin reductase (EC 1.8.1.9) | H+ + NADPH + Oxidized thioredoxin <=> NADP+ + Reduced thioredoxin | cytoplasm | 1.8.1.9 | ERR1022286.contigs.RAST.CDS.1855 or ERR1022286.contigs.RAST.CDS.453 | -